Chromatin organisation > post-translational histone modification > histone deacetylation > HD1 histone deacetylase family > class-I histone deacetylase activities > SNL-HDA19 histone deacetylase complex > key scaffold component SNL
Triticum dicoccoides, MapMan bin assignment (PLAZA 5.0)

Identifier: 12.3.2.1.1.2.2
Parent bin: Chromatin organisation > post-translational histone modification > histone deacetylation > HD1 histone deacetylase family > class-I histone deacetylase activities > SNL-HDA19 histone deacetylase complex

Genes assigned to this bin (3):
- LOC119266586 (paired amphipathic helix protein Sin3-like 3)
- LOC119274253 (paired amphipathic helix protein Sin3-like 3)
- LOC119314857 (paired amphipathic helix protein Sin3-like 4)
